VDAC1: predicted functional interactions
Reactome functional interaction network. Organism: Homo sapiens.

VDAC1 has a predicted functional interaction (classifier score) with ABCC1 (0.89), ABCC3 (0.89), ATAD1 (0.89), ATAD3A (0.91), ATP5F1A (0.91), ATP5F1C (0.93), ATP5F1D (0.93), ATP5PB (0.92), ATP5PO (0.93), ATP6V1A (0.94), BAG3 (0.91), BAK1 (0.89), BCL2L1 (0.91), COX4I1 (0.90), CSNK2B (0.88), CYCS (0.96), FAF1 (0.90), FKBP8 (0.89), HSPA9 (0.92), HSPD1 (0.94), HTT (0.92), ITPR1 (0.93), ITPR3 (0.93), MAPK1 (0.92), MAPK3 (0.92), MFN2 (0.90), MTCH2 (0.93), NPM1 (0.89), PHB1 (0.94), PHB2 (0.98), PPIA (0.95), PPIF (0.88), PRKCE (0.91), PSEN1 (0.91), SFXN1 (0.95), SLC16A11 (0.89), SLC25A4 (0.90), SLC25A5 (0.96), SLC25A6 (0.89), TOMM20 (0.89), TOMM40 (0.95), TOP2A (0.89), TUBA1B (0.88), VDAC2 (0.98), VDAC3 (0.93), YWHAZ (0.92).